Organism: Mus musculus
Source: Rat Genome Database disease ontology annotations
Evidence codes: ISO sequence orthology

Genes annotated directly (2):
- Dchs1 (dachsous cadherin related 1): ISO from CTD PMID:24056717
- Fat4 (FAT atypical cadherin 4): ISO from ClinVar PMID:24033266; ISO from CTD PMID:24056717

Further genes annotated to more specific terms (1):
- Bcl10 (B cell leukemia/lymphoma 10)

Disease: Van Maldergem syndrome
A syndrome characterized by facial abnormalities such as telecanthus, epicanthus, broad flattened nose, large inverted W-shaped mouth and malformed ears, malformed extremities such as camptodactyly, clinodactyly, interdigital webbing and joint hyperlaxity and mental retardation.
Identifier: DOID:0060238
Synonyms: cerebro-facio-articular syndrome; cerebrofacioarticular syndrome; cerebro-facio-articular syndrome of Van Maldergem; Van Maldergem Wetzburger Verloes syndrome
Parent terms: is a autosomal recessive disease; is a intellectual disability; is a syndrome; is a Congenital Foot Deformities; is a Congenital Hand Deformities; is a Joint Instability; is a Multiple Abnormalities; is a Craniofacial Abnormalities
Child terms with annotated genes: Van Maldergem syndrome 1 (1); Van Maldergem syndrome 2 (2)
